Organism: Gregarina niphandrodes. Proteins placed by automatic annotation (unreviewed entries).

Member: triose-phosphate isomerase (EC 5.3.1.1). Genes: GNI_050930 (A0A023B9D5)
  D-glyceraldehyde 3-phosphate = dihydroxyacetone phosphate [RHEA:18585]

Pathway: gluconeogenesis (carbohydrate biosynthesis) in Gregarina niphandrodes.
